# Carbapenem biosynthesis - Petrimonas mucosa
KEGG pathway pmuc00332
Organism: Petrimonas mucosa (Prokaryotes > Bacteria > Bacteroidota > Petrimonas)
The steps and any description are KEGG's general ones. This genome's genes are matched to them by orthology.
Class: Metabolism > Biosynthesis of other secondary metabolites

[Reactions]
* L-Glutamate => L-Glutamyl 5-phosphate. ATP + L-Glutamate <=> ADP + L-Glutamyl 5-phosphate (R00239, EC 2.7.2.11). Catalysed by glutamate 5-kinase: proB (ING2E5A_1102).
* L-Glutamyl 5-phosphate => L-Glutamate 5-semialdehyde. L-Glutamate 5-semialdehyde + Orthophosphate + NADP+ <=> L-Glutamyl 5-phosphate + NADPH + H+ (R03313, EC 1.2.1.41). Catalysed by glutamate-5-semialdehyde dehydrogenase: proA (ING2E5A_1103).
